Organism: Musa acuminata
Source: MapMan bin assignment (PLAZA 5.0)

Subgroup 1 (2):
Ma00_g01020 Ma03_g00010

Subgroup 2 (1):
Ma11_g21330

MapMan bin: Protein homeostasis > ubiquitin-proteasome system > ubiquitin-fold protein deconjugation > ubiquitin deconjugation > UCH deubiquitinase activities
Identifier: 19.2.3.1.3
Parent bin: Protein homeostasis > ubiquitin-proteasome system > ubiquitin-fold protein deconjugation > ubiquitin deconjugation
Child terms with annotated genes: Protein homeostasis > ubiquitin-proteasome system > ubiquitin-fold protein deconjugation > ubiquitin deconjugation > UCH deubiquitinase activities > deubiquitinase (UCH1/2) (2); Protein homeostasis > ubiquitin-proteasome system > ubiquitin-fold protein deconjugation > ubiquitin deconjugation > UCH deubiquitinase activities > deubiquitinase (UCH3) (1)
